PPME1
Organism: Homo sapiens
Evidence: text mining, prediction, high-throughput screens or automatic expansion of pathway diagrams; not curated as such by hand
Identifier: Q9Y570
Protein name: Protein phosphatase methylesterase 1

Text-mined or predicted regulation:
1. HIF1A (Hypoxia-inducible factor 1-alpha) regulates transcription of PPME1 [HTRIdb, PAZAR, DoRothEA confidence D; PMID 19828020]
2. Transcription factors without a cited paper, each regulates transcription of PPME1: E2F1, EGR1, FOS, FOXP1, HNF4A, STAT1, TAL1, TFAP2C [PAZAR, DoRothEA confidence D]; ETS1 [JASPAR, PAZAR, DoRothEA confidence C]; NRF1 [ENCODE-proximal]